MapMan bin: Protein homeostasis > proteolysis > metallopeptidase activities > M3-class metalloprotease
Species: Solanum lycopersicum
Database: MapMan bin assignment (PLAZA 5.0)
Identifier: 19.4.5.1
Parent bin: Protein homeostasis > proteolysis > metallopeptidase activities

Genes assigned to this bin (3):
- LOC101254150 (probable cytosolic oligopeptidase A)
- LOC101249800 (mitochondrial intermediate peptidase, mitochondrial)
- LOC101244701 (probable thimet oligopeptidase)
